Clavibacter michiganensis KOR_16050
===================================

Carbohydrate-active enzymes of this genome, by CAZy family (locus or protein name [GenBank protein]).
Taxonomy ID: 28447
Lineage: cellular organisms; Bacteria; Bacillati; Actinomycetota; Actinomycetes; Micrococcales; Microbacteriaceae; Clavibacter
Glycoside Hydrolases (GH) in 66 proteins; GlycosylTransferases (GT) in 49 proteins; Polysaccharide Lyases (PL) in 4 proteins; Carbohydrate Esterases (CE) in 3 proteins; Carbohydrate-Binding Modules (CBM) in 12 proteins

GH1
  RI690_00590 [XWP99155.1]
  RI690_04805 [XWP98594.1]
  RI690_00655 [XWP97800.1]
  RI690_11885 [XWP96971.1]
GH2
  RI690_11190 [XWP96837.1]
  RI690_01930 [XWP98045.1]
  RI690_01160 [XWP97898.1]
  RI690_00645 [XWP97798.1]
GH3
  RI690_00560 [XWP97782.1]
  RI690_00565 [XWP97783.1]
  RI690_00650 [XWP97799.1]
  RI690_01655 (fragment) [XWP99162.1]
  RI690_00635 [XWP97796.1]
  RI690_00315 [XWP97739.1]
  RI690_05160 [XWP98657.1]
  RI690_05630 [XWP98746.1]
GH4
  RI690_01895 [XWP98038.1]
GH5+CBM2
  RI690_12860 (fragment) [XWP97157.1]
GH5+CBM2+CBM63
  RI690_15775 [XWP99288.1]
GH10
  RI690_08905 [XWP96403.1]
  RI690_00600 [XWP97789.1]
GH13
  RI690_12565 (TreS) [XWP97101.1]
  RI690_02865 [XWP98224.1]
  RI690_13295 (fragment) [XWP97236.1]
  RI690_07460 [XWP99193.1]
  RI690_07630 (TreY) [XWP99128.1]
  RI690_09115 (TreS) [XWP96443.1]
  RI690_14740 [XWP97509.1]
GH15
  RI690_05795 [XWP98778.1]
  RI690_04560 [XWP98549.1]
GH26
  RI690_14170 [XWP97401.1]
  RI690_11905 (OpgC) [XWP96975.1]
  RI690_14175 [XWP97402.1]
GH27
  RI690_01995 [XWP98057.1]
GH28
  RI690_15120 [XWP97580.1]
GH31
  RI690_00685 (YicI) [XWP97806.1]
  RI690_01965 [XWP98052.1]
GH32
  RI690_03390 [XWP98322.1]
GH35
  RI690_00660 [XWP97801.1]
  RI690_14215 [XWP97410.1]
GH36
  RI690_01745 [XWP98008.1]
  RI690_02005 [XWP98059.1]
GH38
  RI690_01890 [XWP98037.1]
  RI690_06755 [XWP98961.1]
GH43
  RI690_11670 [XWP96931.1]
  RI690_00665 [XWP97802.1]
GH43+CBM91
  RI690_00705 [XWP97810.1]
GH51
  RI690_01715 [XWP98002.1]
  RI690_12820 [XWP97149.1]
GH68
  RI690_03395 [XWP98323.1]
GH78
  RI690_00675 [XWP97804.1]
GH95
  RI690_01570 [XWP97974.1]
GH114
  RI690_02570 (fragment) [XWP98169.1]
GH127
  RI690_04365 [XWP98510.1]
GH184
  RI690_14265 [XWP97420.1]
  RI690_15735 [XWP99280.1]
GHnc
  RI690_14645 [XWP97493.1]
  RI690_01840 [XWP98027.1]
  RI690_12710 [XWP97127.1]
GT1
  RI690_01060 [XWP97879.1]
  RI690_01270 [XWP97917.1]
  RI690_02710 [XWP98197.1]
GT2
  RI690_05515 [XWP98725.1]
  RI690_08550 [XWP96335.1]
  RI690_05500 [XWP98722.1]
  RI690_12110 [XWP97014.1]
  RI690_11025 [XWP96805.1]
  RI690_06855 [XWP98981.1]
  RI690_05530 [XWP98728.1]
  RI690_11920 [XWP96978.1]
  RI690_12255 [XWP97042.1]
  RI690_07205 [XWP99047.1]
  RI690_05575 [XWP98736.1]
  RI690_05520 [XWP98726.1]
  RI690_05505 [XWP98723.1]
GT2+GT2
  RI690_04525 [XWP98542.1]
GT4
  RI690_04495 [XWP98536.1]
  RI690_08525 [XWP96330.1]
  RI690_03965 [XWP98434.1]
  RI690_01410 [XWP97943.1]
  RI690_03960 [XWP99172.1]
  RI690_05290 [XWP98682.1]
  RI690_12055 [XWP97003.1]
  RI690_14135 [XWP97394.1]
  RI690_05455 [XWP98713.1]
  RI690_08500 [XWP96326.1]
  RI690_09105 [XWP96441.1]
  RI690_09135 (GlgA) [XWP96447.1]
  RI690_15550 [XWP97660.1]
  RI690_04485 [XWP98534.1]
  RI690_02705 [XWP98196.1]
GT9
  RI690_14125 [XWP99227.1]
  RI690_14190 [XWP97405.1]
  RI690_14070 [XWP97383.1]
GT20
  RI690_05860 [XWP98791.1]
GT28
  RI690_09870 (MurG) [XWP96588.1]
GT35
  RI690_07465 (GlgP) [XWP99095.1]
GT39
  RI690_12580 [XWP97104.1]
GT51
  RI690_05000 [XWP98630.1]
  RI690_04975 [XWP98626.1]
GT94
  RI690_04530 [XWP98543.1]
GT119
  RI690_09875 (FtsW) [XWP96589.1]
  RI690_00105 [XWP97701.1]
GTnc
  RI690_14130 [XWP97393.1]
  RI690_08540 [XWP96333.1]
  RI690_02990 [XWP98246.1]
  RI690_06865 [XWP98983.1]
  RI690_04135 [XWP98467.1]
PL3
  RI690_00255 [XWP97728.1]
  RI690_00325 [XWP97741.1]
PLnc
  RI690_04470 [XWP98531.1]
  RI690_04475 [XWP98532.1]
CE7
  RI690_01290 [XWP97921.1]
CE14
  RI690_11850 (McA) [XWP96964.1]
  RI690_11520 [XWP96903.1]
CBM22+GH10
  RI690_08910 [XWP96404.1]
CBM48+GH13
  RI690_04210 (GlgX) [XWP98481.1]
  RI690_07455 (GlgB) [XWP99094.1]
  RI690_07625 (TreZ) [XWP99127.1]
  RI690_07475 [XWP99097.1]
  RI690_07635 (GlgX) [XWP99129.1]
CBM50+CBM50+CBM50+GH184
  RI690_09935 [XWP96601.1]
CBM63
  RI690_07895 [XWP96215.1]